MapMan bin: Polyamine metabolism > polyamine degradation > copper-containing amine oxidase (CuAO)
Species: Setaria italica
Database: MapMan bin assignment (PLAZA 5.0)
Identifier: 8.5.1
Parent bin: Polyamine metabolism > polyamine degradation

Genes assigned to this bin (2):
- Seita.2G361800
- Seita.1G133500
